A KEGG organism pathway
Organism: Magallana angulata (Portugese oyster) (Eukaryotes > Animals > other Protostomes > Mollusks)
Derived from the reference map by orthology, which does not show that the pathway is active here.

Interactions and regulation (reference wiring, genes placed by orthology)
- 128177778 [CASP3]/128157037 [CASP3] activates 128180823 [XKR4_6_7] group (128180823 [XKR4_6_7], 128166490 [XKR4_6_7], 128182447 [XKR4_6_7], 128165276 [XKR4_6_7]).
- 128177778 [CASP3]/128157037 [CASP3] inhibits 128191199 [DRS2]/128179258 [ATP11].
- 128180823 [XKR4_6_7] group binds 128176933 [BSG].
- 128180823 [XKR4_6_7] group changes state to Phosphatidylserine.
- Phosphatidylserine binds 128182746 [MFGE8] and 128160440 [STAB2].
- 128160440 [STAB2] binds 128165867 [GULP1].
- 128165867 [GULP1] activates 128176771 [RAC1] group (128176771 [RAC1], 128177102 [RAC1], 128177690 [RAC1], 128178522 [RAC1], 128191563 [RAC1], 128165579 [RAC1], 128180762 [RAC1], 128175162 [RAC1], 128175258 [RAC1], 128175289 [RAC1], 128176259 [RAC1]).
- 128176771 [RAC1] group activates 128164905 [ABCA1]/128165852 [ABCA1].
- 128191199 [DRS2]/128179258 [ATP11] binds 128172830 [TMEM30].
- 128191199 [DRS2]/128179258 [ATP11] changes state to Phosphatidylserine.
- 128183837 [ANO5]/128189452 [ANO7] changes state to Phosphatidylserine.
- 128167486 [CALR] binds 128156905 [LRP1].
- 128156905 [LRP1] binds 128165867 [GULP1].
- 128163109 [ITGB3] group (128163109 [ITGB3], 128163111 [ITGB3], 128163251 [ITGB3], 128186652 [ITGB3], 128163110 [ITGB5], 128163253 [ITGB5]) binds 128164909 [PTK2].
- 128164909 [PTK2] phosphorylates 128190465 [BCAR1].
- 128190465 [BCAR1] binds 128171242 [CRK].
- 128171242 [CRK] activates 128179348 [DOCK1] by binding.
- 128179348 [DOCK1] activates 128176771 [RAC1] group.
- 128181886 [MEGF10_11] group (128181886 [MEGF10_11], 128169722 [MEGF10_11], 128170845 [MEGF10_11], 128170923 [MEGF10_11], 128171555 [MEGF10_11], 128171556 [MEGF10_11], 128172032 [MEGF10_11], 128172034 [MEGF10_11], 128172383 [MEGF10_11], 128186183 [MEGF10_11], 128186214 [MEGF10_11], 128173944 [MEGF10_11], 128174344 [MEGF10_11], 128174347 [MEGF10_11], 128174352 [MEGF10_11], 128174523 [MEGF10_11], 128174535 [MEGF10_11]) binds 128165867 [GULP1].
- 128172989 [SCARF1] binds 128165867 [GULP1].
- 128175496 [MAP2K1] phosphorylates 128188086 [ERK].
- 128188086 [ERK] indirectly induces expression of 128192945 [PTGS2]/128156383 [PTGS2] and 128188099 [ATP2A].
- 128192945 [PTGS2]/128156383 [PTGS2] indirectly activates Prostaglandin E2.
- Prostaglandin E2 activates 128157155 [PTGER2] group (128157155 [PTGER2], 128189300 [PTGER4], 128189649 [PTGER4], 128190078 [PTGER4], 128190157 [PTGER4], 128190171 [PTGER4], 128190576 [PTGER4], 128190828 [PTGER4], 128164402 [PTGER4], 128164403 [PTGER4], 128164419 [PTGER4], 128164469 [PTGER4], 128164470 [PTGER4], 128164521 [PTGER4], 128164596 [PTGER4], 128164841 [PTGER4], 128166511 [PTGER4], 128166661 [PTGER4], 128166759 [PTGER4], 128166809 [PTGER4], 128166827 [PTGER4], 128167076 [PTGER4], 128167187 [PTGER4], 128167400 [PTGER4], 128167438 [PTGER4], 128167595 [PTGER4], 128167810 [PTGER4], 128167812 [PTGER4], 128167832 [PTGER4], 128167847 [PTGER4], 128167848 [PTGER4], 128167910 [PTGER4], 128167941 [PTGER4], 128168065 [PTGER4], 128168172 [PTGER4], 128168174 [PTGER4], 128184859 [PTGER4], 128173749 [PTGER4], 128158778 [PTGER4]).
- 128188099 [ATP2A] indirectly inhibits 128167763 [CAMK2].
- 128167763 [CAMK2] phosphorylates 128158243 [P38].
- 128158243 [P38] phosphorylates 128158690 [MAPKAPK2].
- 128158690 [MAPKAPK2] changes state to 128177600 [ALOX5] group (128177600 [ALOX5], 128163050 [ALOX5], 128163051 [ALOX5], 128177852 [ALOX5], 128177871 [ALOX5], 128178663 [ALOX5], 128192060 [ALOX5], 128184671 [ALOX5], 128184672 [ALOX5], 128184673 [ALOX5], 128175011 [ALOX5], 128175263 [ALOX5]) (phosphorylation).
- 128187150 [ELMO1] binds 128179348 [DOCK1].
- 128155482 [RAB5B]/128155216 [RAB5B] binds 128173739 [VPS3] group (128173739 [VPS3], 128156400 [VPS8], 128168404 [VPS11], 128162127 [VPS16], 128159111 [VPS18], 128186718 [VPS33A]).
- 128159804 [DUSP2S] group (128159804 [DUSP2S], 128180098 [DUSP2S], 128181975 [DUSP2S], 128183275 [DUSP2S], 128183789 [DUSP2S]) inhibits 128188086 [ERK].
- NAD+ activates 128167321 [SIRT1].
- 128167321 [SIRT1] activates 128192124 [PBX1].
- 128186796 [PQLC2] changes state to L-Arginine.
- 128168404 [VPS11] group (128168404 [VPS11], 128162127 [VPS16], 128159111 [VPS18], 128186718 [VPS33A], 128175510 [VPS39], 128162721 [VPS41]) binds 128159170 [RAB7A].
- 128188309 [LIPA] activates 128162781 [NR1H3] and 128166270 [NR1C2]/128164853 [NR1C3]/128193245 [NR1C3].
- 128162781 [NR1H3] induces expression of 128164905 [ABCA1]/128165852 [ABCA1].
- 128188765 [LYPLA3] activates 128166270 [NR1C2]/128164853 [NR1C3]/128193245 [NR1C3].
- 128164853 [NR1C3]/128193245 [NR1C3] binds 128191211 [RXRA]/128157138 [RXRA].
- 128164853 [NR1C3]/128193245 [NR1C3] induces expression of 128182746 [MFGE8].

Genes
- 128177778: caspase-3-like [K02187; EC 3.4.22.56]
- 128157037: caspase-3-like [K02187; EC 3.4.22.56]
- 128159893: caspase-7-like [K04397; EC 3.4.22.60]
- 128160035: uncharacterized protein LOC128160035 [K04397; EC 3.4.22.60]
- 128189540: caspase-3-like [K04397; EC 3.4.22.60]
- 128162675: caspase-7-like [K04397; EC 3.4.22.60]
- 128192023: caspase-7-like [K04397; EC 3.4.22.60]
- 128192024: caspase-7-like isoform X1 [K04397; EC 3.4.22.60]
- 128192026: caspase-7-like [K04397; EC 3.4.22.60]
- 128192027: caspase-7-like [K04397; EC 3.4.22.60]
- 128179690: caspase-7-like isoform X1 [K04397; EC 3.4.22.60]
- 128192032: caspase-7-like isoform X1 [K04397; EC 3.4.22.60]
- 128192033: caspase-7-like isoform X1 [K04397; EC 3.4.22.60]
- 128166239: caspase-7-like [K04397; EC 3.4.22.60]
- 128166240: caspase-7-like isoform X1 [K04397; EC 3.4.22.60]
- 128167531: caspase-3-like isoform X1 [K04397; EC 3.4.22.60]
- 128164630: sphingosine kinase 2-like isoform X1 [K04718; EC 2.7.1.91]
- 128166356: 85/88 kDa calcium-independent phospholipase A2-like [K16343; EC 3.1.1.4]
- 128164905: phospholipid-transporting ATPase ABCA1-like isoform X1 [K05641]
- 128165852: ATP-binding cassette sub-family A member 7-like [K05641]
- 128179872: ADAM 17-like protease [K06059; EC 3.4.24.86]
- 128192123: ADAM 17-like protease [K06059; EC 3.4.24.86]
- 128192532: ADAM 17-like protease [K06059; EC 3.4.24.86]
- 128180124: ADAM 17-like protease [K06059; EC 3.4.24.86]
- 128156361: ADAM 17-like protease [K06059; EC 3.4.24.86]
- 128178972: disintegrin and metalloproteinase domain-containing protein 10-like [K06704; EC 3.4.24.81]
- 128171357: disintegrin and metalloproteinase domain-containing protein 10-like isoform X1 [K06704; EC 3.4.24.81]
- 128171999: disintegrin and metalloproteinase domain-containing protein 10-like isoform X1 [K06704; EC 3.4.24.81]
- 128172249: disintegrin and metalloproteinase domain-containing protein 10-like [K06704; EC 3.4.24.81]
- 128176056: hypoxia-inducible factor 1-alpha-like isoform X1 [K08268]
- 128176450: aryl hydrocarbon receptor nuclear translocator homolog isoform X1 [K09097]
- 128188086: mitogen-activated protein kinase 1-like [K04371; EC 2.7.11.24]
- 128164853: ecdysone-induced protein 78C-like [K08530]
- 128193245: peroxisome proliferator-activated receptor alpha-like [K08530]
- 128191211: retinoic acid receptor RXR-alpha-B-like [K08524]
- 128157138: retinoic acid receptor RXR-like isoform X1 [K08524]
- 128182746: lactadherin-like isoform X1 [K17253]
- 128175496: dual specificity mitogen-activated protein kinase kinase 1-like isoform X1 [K04368; EC 2.7.12.2]
- 128192945: prostaglandin G/H synthase 2-like isoform X1 [K11987; EC 1.14.99.1]
- 128156383: prostaglandin G/H synthase 2-like [K11987; EC 1.14.99.1]
- 128157155: prostaglandin F2-alpha receptor-like [K04259]
- 128189300: prostaglandin E2 receptor EP4 subtype-like [K04261]
- 128189649: prostaglandin E2 receptor EP4 subtype-like [K04261]
- 128190078: prostacyclin receptor-like [K04261]
- 128190157: prostaglandin E2 receptor EP4 subtype-like [K04261]
- 128190171: prostaglandin E2 receptor EP4 subtype-like [K04261]
- 128190576: prostaglandin E2 receptor EP4 subtype-like [K04261]
- 128190828: prostaglandin E2 receptor EP4 subtype-like [K04261]
- 128164402: prostaglandin E2 receptor EP4 subtype-like [K04261]
- 128164403: prostaglandin E2 receptor EP4 subtype-like [K04261]
- 128164419: prostaglandin E2 receptor EP4 subtype-like [K04261]
- 128164469: prostaglandin E2 receptor EP4 subtype-like [K04261]
- 128164470: prostaglandin E2 receptor EP4 subtype-like [K04261]
- 128164521: prostaglandin E2 receptor EP4 subtype-like [K04261]
- 128164596: prostaglandin E2 receptor EP4 subtype-like [K04261]
- 128164841: prostaglandin E2 receptor EP4 subtype-like [K04261]
- 128166511: prostaglandin E2 receptor EP4 subtype-like [K04261]
- 128166661: prostaglandin E2 receptor EP4 subtype-like [K04261]
- 128166759: prostaglandin E2 receptor EP4 subtype-like [K04261]
- 128166809: prostaglandin E2 receptor EP4 subtype-like isoform X1 [K04261]
- 128166827: prostaglandin E2 receptor EP4 subtype-like isoform X1 [K04261]
- 128167076: prostaglandin E2 receptor EP4 subtype-like [K04261]
- 128167187: prostaglandin E2 receptor EP4 subtype-like [K04261]
- 128167400: prostaglandin E2 receptor EP4 subtype-like [K04261]
- 128167438: prostaglandin E2 receptor EP4 subtype-like [K04261]
- 128167595: prostaglandin E2 receptor EP4 subtype-like [K04261]
- 128167810: prostaglandin E2 receptor EP4 subtype-like [K04261]
- 128167812: prostaglandin E2 receptor EP4 subtype-like [K04261]
- 128167832: prostaglandin E2 receptor EP4 subtype-like [K04261]
- 128167847: prostaglandin E2 receptor EP4 subtype-like [K04261]
- 128167848: prostaglandin E2 receptor EP4 subtype-like [K04261]
- 128167910: prostaglandin E2 receptor EP4 subtype-like [K04261]
- 128167941: prostaglandin E2 receptor EP4 subtype-like [K04261]
- 128168065: prostaglandin E2 receptor EP3 subtype-like [K04261]
- 128168172: prostaglandin E2 receptor EP4 subtype-like [K04261]
- 128168174: prostaglandin E2 receptor EP4 subtype-like [K04261]
- 128184859: prostaglandin E2 receptor EP4 subtype-like [K04261]
- 128173749: prostaglandin E2 receptor EP4 subtype-like [K04261]
- 128158778: prostaglandin E2 receptor EP4 subtype-like [K04261]
- 128188099: calcium-transporting ATPase sarcoplasmic/endoplasmic reticulum type-like isoform X1 [K05853; EC 7.2.2.10]
- 128167763: calcium/calmodulin-dependent protein kinase type II delta chain-like isoform X1 [K04515; EC 2.7.11.17]
- 128158243: mitogen-activated protein kinase 14-like isoform X1 [K04441; EC 2.7.11.24]
- 128158690: MAP kinase-activated protein kinase 2-like [K04443; EC 2.7.11.1]
- 128177600: allene oxide synthase-lipoxygenase protein-like isoform X1 [K00461; EC 1.13.11.34]
- 128163050: allene oxide synthase-lipoxygenase protein-like [K00461; EC 1.13.11.34]
- 128163051: allene oxide synthase-lipoxygenase protein-like [K00461; EC 1.13.11.34]
- 128177852: allene oxide synthase-lipoxygenase protein-like [K00461; EC 1.13.11.34]
- 128177871: allene oxide synthase-lipoxygenase protein-like [K00461; EC 1.13.11.34]
- 128178663: allene oxide synthase-lipoxygenase protein-like [K00461; EC 1.13.11.34]
- 128192060: polyunsaturated fatty acid 5-lipoxygenase-like isoform X1 [K00461; EC 1.13.11.34]
- 128184671: polyunsaturated fatty acid lipoxygenase ALOX15B-like isoform X1 [K00461; EC 1.13.11.34]
- 128184672: allene oxide synthase-lipoxygenase protein-like [K00461; EC 1.13.11.34]
- 128184673: allene oxide synthase-lipoxygenase protein-like [K00461; EC 1.13.11.34]
- 128175011: allene oxide synthase-lipoxygenase protein-like [K00461; EC 1.13.11.34]
- 128175263: allene oxide synthase-lipoxygenase protein-like [K00461; EC 1.13.11.34]
- 128159804: dual specificity protein phosphatase 7-like [K04459; EC 3.1.3.16, 3.1.3.48]
- 128180098: dual specificity protein phosphatase 4-like [K04459; EC 3.1.3.16, 3.1.3.48]
- 128181975: dual specificity protein phosphatase 4-like [K04459; EC 3.1.3.16, 3.1.3.48]
- 128183275: uncharacterized protein LOC128183275 isoform X1 [K04459; EC 3.1.3.16, 3.1.3.48]
- 128183789: uncharacterized protein LOC128183789 isoform X1 [K04459; EC 3.1.3.16, 3.1.3.48]
- 128183837: anoctamin-4-like isoform X1 [K19480]
- 128189452: anoctamin-7-like isoform X1 [K19501]
- 128176933: hemicentin-1-like [K06535]
- 128180823: XK-related protein 6-like isoform X1 [K26811]
- 128166490: XK-related protein 6-like [K26811]
- 128182447: XK-related protein 6-like [K26811]
- 128165276: uncharacterized protein LOC128165276 [K26811]
- 128191199: probable phospholipid-transporting ATPase IA [K14802; EC 7.6.2.1]
- 128179258: phospholipid-transporting ATPase IF-like isoform X1 [K26934; EC 7.6.2.1]
- 128172830: cell cycle control protein 50A-like isoform X1 [K26935]
- 128163109: integrin beta pat-3-like isoform X1 [K06493]
- 128163111: integrin beta-3-like [K06493]
- 128163251: integrin beta-6-like [K06493]
- 128186652: integrin beta-3-like isoform X1 [K06493]
- 128163110: integrin beta-3-like [K06588]
- 128163253: integrin beta-1-like [K06588]
- 128160440: stabilin-2-like [K19013]
- 128164909: focal adhesion kinase 1-like isoform X1 [K05725; EC 2.7.10.2]
- 128190465: breast cancer anti-estrogen resistance protein 1-like isoform X1 [K05726]
- 128171242: adapter molecule Crk-like [K04438]
- 128187150: engulfment and cell motility protein 2-like isoform X1 [K12366]
- 128179348: dedicator of cytokinesis protein 1-like isoform X1 [K13708]
- 128176771: cdc42 homolog [K04392]
- 128177102: cdc42 homolog [K04392]
- 128177690: cdc42 homolog [K04392]
- 128178522: rho-related protein racD-like [K04392]
- 128191563: uncharacterized protein LOC128191563 isoform X1 [K04392]
- 128165579: ras-related C3 botulinum toxin substrate 1 [K04392]
- 128180762: ras-related C3 botulinum toxin substrate 2-like [K04392]
- 128175162: rho-related protein racD-like [K04392]
- 128175258: rho-related GTP-binding protein RhoH-like [K04392]
- 128175289: rho-related protein racD-like [K04392]
- 128176259: uncharacterized protein LOC128176259 [K04392]
- 128167486: calreticulin-like [K08057]
- 128156905: prolow-density lipoprotein receptor-related protein 1-like isoform X1 [K04550]
- 128181886: multiple epidermal growth factor-like domains protein 10 [K24068]
- 128169722: LOW QUALITY PROTEIN: multiple epidermal growth factor-like domains protein 10 [K24068]
- 128170845: multiple epidermal growth factor-like domains protein 10 [K24068]
- 128170923: multiple epidermal growth factor-like domains protein 10 isoform X1 [K24068]
- 128171555: multiple epidermal growth factor-like domains protein 11 [K24068]
- 128171556: multiple epidermal growth factor-like domains protein 10 isoform X1 [K24068]
- 128172032: multiple epidermal growth factor-like domains protein 10 isoform X1 [K24068]
- 128172034: multiple epidermal growth factor-like domains protein 10 [K24068]
- 128172383: multiple epidermal growth factor-like domains protein 10 [K24068]
- 128186183: multiple epidermal growth factor-like domains protein 6 [K24068]
- 128186214: multiple epidermal growth factor-like domains protein 10 [K24068]
- 128173944: multiple epidermal growth factor-like domains protein 10 [K24068]
- 128174344: multiple epidermal growth factor-like domains protein 10 [K24068]
- 128174347: multiple epidermal growth factor-like domains protein 11 [K24068]
- 128174352: multiple epidermal growth factor-like domains protein 10 [K24068]
- 128174523: multiple epidermal growth factor-like domains protein 11 [K24068]
- 128174535: multiple epidermal growth factor-like domains protein 10 [K24068]
- 128172989: multiple epidermal growth factor-like domains protein 6 isoform X1 [K24318]
- 128165867: PTB domain-containing engulfment adapter protein 1-like isoform X1 [K23285]
- 128155482: uncharacterized protein LOC128155482 [K07888]
- 128155216: ras-related protein Rab-5C-like [K07888, K07889]
- 128173739: transforming growth factor-beta receptor-associated protein 1-like [K20177]
- 128156400: vacuolar protein sorting-associated protein 8 homolog [K20178]
- 128168404: vacuolar protein sorting-associated protein 11 homolog [K20179]
- 128162127: vacuolar protein sorting-associated protein 16 homolog [K20180]
- 128159111: vacuolar protein sorting-associated protein 18 homolog [K20181]
- 128186718: vacuolar protein sorting-associated protein 33A-like isoform X1 [K20182]
- 128156291: ras-related protein Rab-14 [K07881]
- 128175510: vam6/Vps39-like protein [K20183]
- 128162721: vacuolar protein sorting-associated protein 41 homolog isoform X1 [K20184]
- 128159170: ras-related protein rab7 [K07897; EC 3.6.5.2]
- 128186796: lysosomal amino acid transporter 1 homolog [K23678]
- 128178196: arginase, hepatic-like [K01476; EC 3.5.3.1]
- 128166771: ornithine decarboxylase-like [K01581; EC 4.1.1.17]
- 128177181: cholesterol 25-hydroxylase-like protein 1, member 2 [K10223; EC 1.14.99.38]
- 128164421: cholesterol 25-hydroxylase-like [K10223; EC 1.14.99.38]
- 128162781: ecdysone receptor-like isoform X1 [K08536]
- 128184324: carnitine O-palmitoyltransferase 1, liver isoform-like isoform X1 [K08765; EC 2.3.1.21]
- 128173735: carnitine O-palmitoyltransferase 1, liver isoform-like isoform X1 [K08765; EC 2.3.1.21]
- 128175864: carnitine O-palmitoyltransferase 1, liver isoform-like [K08765; EC 2.3.1.21]
- 128188218: cytochrome b-c1 complex subunit Rieske, mitochondrial-like [K00411; EC 7.1.1.8]
- 128167321: NAD-dependent protein deacetylase sirtuin-1-like [K11411; EC 2.3.1.286]
- 128192124: pre-B-cell leukemia transcription factor 1-like isoform X1 [K09355]
- 128188309: lysosomal acid lipase/cholesteryl ester hydrolase-like [K01052; EC 3.1.1.13]
- 128188765: phospholipase A2 group XV-like [K06129; EC 3.1.1.5]
- 128166270: peroxisome proliferator-activated receptor gamma-like [K04504]
- 128179655: solute carrier family 2, facilitated glucose transporter member 3-like isoform X1 [K07299]
- 128172222: glucose transporter type 1-like [K07299]
- 128188164: solute carrier family 2, facilitated glucose transporter member 1-like [K07299]
- 128187682: tyrosine-protein phosphatase non-receptor type 11-like isoform X1 [K07293; EC 3.1.3.48]

The pathway described above: Efferocytosis - Magallana angulata (Portugese oyster)
KEGG pathway canu04148
Class: Cellular Processes > Transport and catabolism
